# KEGG_DIHYDROLIPOAMIDE_DEHYDROGENASE

Organism: Populus trichocarpa
Source: PlantGSEA

dihydrolipoamide dehydrogenase

Genes (3):
- Potri.008G100800
- Potri.008G107600
- Potri.010G142100
